Arginine and proline metabolism in Acetobacter okinawensis JCM 25146
Subsystem of EMBL GEMs Acetobacter okinawensis JCM 25146, a genome-scale metabolic model of Acetobacter okinawensis JCM 25146. It holds 23 reactions and 13 genes.
The model file names no subsystems; reactions are grouped by the subsystem or pathway that their identifiers have in BiGG, VMH, KEGG or MetaCyc, so a group may be only a fragment of its pathway.

- 4-Aminobutanoate + 2-Oxoglutarate -> L-Glutamate + Succinic semialdehyde in the cytosol. 4-aminobutyrate transaminase (EC 2.6.1.19), encoded by WP_025827045.1 or WP_025828668.1.
- N2-Acetyl-L-ornithine + 2-Oxoglutarate <-> N-Acetyl-L-glutamate 5-semialdehyde + L-Glutamate in the cytosol. Acetylornithine transaminase (EC 2.6.1.11), encoded by WP_025827045.1.
- N-Acetyl-L-glutamate 5-semialdehyde + NADP+ + Phosphate <-> N-Acetyl-L-glutamyl 5-phosphate + H+ + NADPH in the cytosol. N-acetyl-g-glutamyl-phosphate reductase (EC 1.2.1.38), no gene assigned.
- ATP + L-Glutamate -> ADP + L-Glutamate 5-phosphate in the cytosol. Glutamate 5-kinase (EC 2.7.2.11), encoded by WP_025826486.1.
- L-Glutamate 5-phosphate + H+ + NADPH -> L-Glutamate 5-semialdehyde + NADP+ + Phosphate in the cytosol. Glutamate-5-semialdehyde dehydrogenase (EC 1.2.1.41), encoded by WP_025827821.1.
- L-Glutamate 5-semialdehyde -> 1-Pyrroline-5-carboxylate + H+ + H2O in the cytosol. L-glutamate 5-semialdehyde dehydratase (spontaneous), spontaneous (no gene).
- 1-Pyrroline-5-carboxylate + 2 H2O + NAD+ -> L-Glutamate + H+ + NADH in the cytosol. 1-pyrroline-5-carboxylate dehydrogenase (EC 1.5.1.12), encoded by WP_051544121.1.
- 1-Pyrroline-5-carboxylate + 2 H+ + NADPH -> NADP+ + L-Proline in the cytosol. Pyrroline-5-carboxylate reductase (EC 1.5.1.2), encoded by WP_025826867.1.
- FAD + L-Proline -> 1-Pyrroline-5-carboxylate + FADH2 + H+ in the cytosol. Proline dehydrogenase (EC 1.5.99.8), encoded by WP_051544121.1.
- L-Glutamate 5-phosphate + H+ + NADH -> L-Glutamate 5-semialdehyde + NAD+ + Phosphate in the cytosol. Glutamate 5 semialdehyde dehydrogenase (EC 1.2.1.41), encoded by WP_025827821.1.
- H2O + NAD+ + Succinic semialdehyde -> 2 H+ + NADH + Succinate in the cytosol. Succinate-semialdehyde dehydrogenase (NAD) (EC 1.2.1.24), encoded by WP_025827100.1 or WP_025827283.1.
- H2O + NADP+ + Succinic semialdehyde -> 2 H+ + NADPH + Succinate in the cytosol. Succinate-semialdehyde dehydrogenase (NADP) (EC 1.2.1.79), encoded by WP_025827100.1 or WP_025827283.1.
- N-Acetyl-L-glutamate + ATP -> N-Acetyl-L-glutamyl 5-phosphate + ADP in the cytosol. Acetylglutamate kinase (EC 2.7.2.8), no gene assigned.
- L-Aspartate + ATP + L-Citrulline -> AMP + N(omega)-(L-Arginino)succinate + H+ + Diphosphate in the cytosol. Argininosuccinate synthase (EC 6.3.4.5), encoded by WP_025826018.1.
- N(omega)-(L-Arginino)succinate <-> L-Arginine + Fumarate in the cytosol. Argininosuccinate lyase (EC 4.3.2.1), encoded by WP_025827624.1.
- L-Arginine + Succinyl-CoA -> CoA + H+ + N2-Succinyl-L-arginine in the cytosol. Arginine succinyltransferase (EC 2.3.1.109), no gene assigned.
- 2 H+ + 2 H2O + N2-Succinyl-L-arginine -> CO2 + 2 Ammonium + N2-Succinyl-L-ornithine in the cytosol. Succinylarginine dihydrolase (EC 3.5.3.23), encoded by WP_025827045.1.
- 2-Oxoglutarate + N2-Succinyl-L-ornithine -> L-Glutamate + N2-Succinyl-L-glutamate 5-semialdehyde in the cytosol. Succinylornithine transaminase (EC 2.6.1.81), encoded by WP_025827045.1.
- H2O + NAD+ + N2-Succinyl-L-glutamate 5-semialdehyde -> 2 H+ + NADH + N2-Succinyl-L-glutamate in the cytosol. Succinylglutamic semialdehyde dehydrogenase (EC 1.2.1.71), no gene assigned.
- H2O + N2-Succinyl-L-glutamate -> L-Glutamate + Succinate in the cytosol. Succinylglutamate desuccinylase (EC 3.5.1.96), no gene assigned.
- 2 ATP + L-Glutamine + H2O + Bicarbonate -> 2 ADP + Carbamoyl phosphate + L-Glutamate + 2 H+ + Phosphate in the cytosol. Carbamoyl-phosphate synthase (glutamine-hydrolysing) (EC 6.3.5.5), encoded by WP_025827196.1.
- Ornithine -> Ammonium + L-Proline in the cytosol. Ornithine cyclodeaminase (EC 4.3.1.12), encoded by WP_025826659.1.
- H+ + Ornithine -> CO2 + Putrescine in the cytosol. Ornithine Decarboxylase (EC 4.1.1.17), encoded by WP_035372800.1.